Pathway: Pentose and glucuronate interconversions - Deinococcus maricopensis
KEGG pathway dmr00040
Organism: Deinococcus maricopensis (Prokaryotes > Bacteria > Deinococcota > Deinococcus)
Projected from a reference pathway through KEGG orthologs, so not all of it need apply to this organism.
Class: Metabolism > Carbohydrate metabolism

Reactions:
* UDP-glucose <=> UDP-glucuronate. UDP-glucose + H2O + 2 NAD+ <=> UDP-glucuronate + 2 NADH + 2 H+ (R00286, EC 1.1.1.22). Catalysed by UDPglucose 6-dehydrogenase: Deima_0155.
* Xylitol <=> D-Xylulose. Xylitol + NAD+ <=> D-Xylulose + NADH + H+ (R01896, EC 1.1.1.14). Catalysed by L-iditol 2-dehydrogenase: Deima_0248.
* D-Ribulose 5-phosphate <=> D-Xylulose 5-phosphate (R01529, EC 5.1.3.1). Catalysed by ribulose-phosphate 3-epimerase: Deima_2362.
* D-Ribulose <=> D-Ribulose 5-phosphate. ATP + D-Ribulose <=> ADP + D-Ribulose 5-phosphate (R01526, EC 2.7.1.16). Catalysed by L-ribulokinase: Deima_0252.
* L-Arabinose <=> L-Ribulose (R01761, EC 5.3.1.4). Catalysed by L-arabinose isomerase: Deima_0250.
* L-Ribulose <=> L-Ribulose 5-phosphate. ATP + L-Ribulose <=> ADP + L-Ribulose 5-phosphate (R02439, EC 2.7.1.16). Catalysed by L-ribulokinase: Deima_0252.
* L-Ribulose 5-phosphate <=> D-Xylulose 5-phosphate (R05850, EC 5.1.3.4). Catalysed by L-ribulose-5-phosphate 4-epimerase: Deima_0251.
